UMP biosynthesis via salvage pathway in Moraxella pluranimalium

Class: Pyrimidine metabolism. Proteins placed by automatic annotation (unreviewed entries).

Sub-pathway: UMP from uracil
Step 1 of 1: uracil phosphoribosyltransferase (EC 2.4.2.9). Genes: upp (B0680_05055, A0A1T0CP93)
  UMP + diphosphate = 5-phospho-alpha-D-ribose 1-diphosphate + uracil [RHEA:13017]
